Organism: Acer truncatum
Source: MapMan bin assignment (PLAZA 5.0)

Genes assigned to this bin (1):
- Atru.chr4.3104

MapMan bin: Protein biosynthesis > mRNA quality control > NGD No-Go Decay > Ribosome-associated Quality Control (RQC) complex > component RQC2
Identifier: 17.3.3.2.3
Parent bin: Protein biosynthesis > mRNA quality control > NGD No-Go Decay > Ribosome-associated Quality Control (RQC) complex
